AGORA2 Bifidobacterium animalis ERR2221385: Vitamin B12 metabolism
Organism: Bifidobacterium animalis ERR2221385
6 reactions.

1. Cobinamide adenyltransferase (CBIAT), EC 2.5.1.17
   ATP + Cobinamide + H+ <=> Adenosyl cobinamide + triphosphate(5-)  (cytosol)

2. Adenosyl cobinamide kinase (ADOCBIK), EC 2.7.1.156
   Adenosyl cobinamide + ATP => Adenosyl cobinamide phosphate + ADP + H+  (cytosol)

3. Adenosyl cobinamide phosphate guanyltransferase (ACBIPGT), EC 2.7.1.156
   Adenosyl cobinamide phosphate + GTP + H+ => Adenosine-GDP-cobinamide + Diphosphate  (cytosol)

4. Adenosylcobalamin 5-phosphate synthase (ADOCBLS), EC 3.1.3.73
   Adenosine-GDP-cobinamide + N1-(alpha-D-ribosyl)-5,6-dimethylbenzimidazole => Adenosylcobalamin + GMP + H+  (cytosol)

5. Oxygen Independent coproporphyrinogen-III oxidase (CPPPGO2), EC 1.3.99.22
   2 S-Adenosyl-L-methionine + Coproporphyrinogen III => 2 CO2 + 2 5-Deoxyadenosine + 2 L-methionine + Protoporphyrinogen IX  (cytosol)

6. alpha-ribazole 5-phosphate phosphatase (RZ5PP), EC 3.1.3.-
   N1-(5-Phospho-alpha-D-ribosyl)-5,6-dimethylbenzimidazole + H2O => phosphate + N1-(alpha-D-ribosyl)-5,6-dimethylbenzimidazole  (cytosol)